Organism: Lotus japonicus
Source: MapMan bin assignment (MapMan store resource 543)

Genes assigned to this bin (11):
lotjagi6g1v0072700, lotjagi5g1v0080400_lc, lotjagi4g1v0336900, lotjagi6g1v0255200, lotjagi5g1v0055100, lotjagi5g1v0064600, lotjagi6g1v0134700_lc, lotjagi6g1v0099200, lotjagi1g1v0379100, lotjagi1g1v0572600_lc, lotjagi6g1v0205900

MapMan bin: RNA biosynthesis > transcriptional regulation > transcription factor (ARR-B)
Identifier: 15.5.23
Parent bin: RNA biosynthesis > transcriptional regulation
